Organism: Pan troglodytes

Receptors in cell-cell communication lists:
ADGRA2: listed by ConnectomeDB2025; inferred from the human pair; PMID 28289266, 30304675
FZD1: listed by ConnectomeDB2025; inferred from the human pair; PMID 28733458
FZD10: listed by ConnectomeDB2025; inferred from the human pair; PMID 18567805
FZD4: listed by ConnectomeDB2025; inferred from the human pair; PMID 27458145, 30304675
FZD5: listed by ConnectomeDB2025; inferred from the human pair; PMID 12857724, 18230341, 28733458
FZD6: listed by ConnectomeDB2025; inferred from the human pair; PMID 24873871
FZD7: listed by ConnectomeDB2025; inferred from the human pair; PMID 28733458, 36420144
FZD8: listed by ConnectomeDB2025; inferred from the human pair; PMID 28733458, 30304675
FZD9: listed by ConnectomeDB2025; inferred from the human pair; PMID 15705594
LRP5: listed by ConnectomeDB2025; inferred from the human pair; PMID 30304675
LRP6: listed by ConnectomeDB2025; inferred from the human pair; PMID 12857724, 20713706, 30304675
RECK: listed by ConnectomeDB2025; inferred from the human pair; PMID 30304675

Ligand: WNT7A
Protein name: Protein Wnt-7a